# Protein translocation > mitochondrion > inner mitochondrion membrane TIM22 insertion system > component Tim9

Organism: Carpinus fangiana
Source: MapMan bin assignment (PLAZA 5.0)

Genes assigned to this bin (3):
- Cfa011504
- Cfa016018
- Cfa017379

Identifier: 23.2.4.3
Parent bin: Protein translocation > mitochondrion > inner mitochondrion membrane TIM22 insertion system
